Pentose phosphate pathway in Malonomonas rubra DSM 5091
Subsystem of EMBL GEMs Malonomonas rubra DSM 5091, a genome-scale metabolic model of Malonomonas rubra DSM 5091. It holds 7 reactions and 5 genes.
The model file names no subsystems; reactions are grouped by the subsystem or pathway that their identifiers have in BiGG, VMH, KEGG or MetaCyc, so a group may be only a fragment of its pathway.

1. Sedoheptulose 1,7-bisphosphate D-glyceraldehyde-3-phosphate-lyase, EC 4.1.2.13
   Sedoheptulose 1,7-bisphosphate ⇌ Dihydroxyacetone phosphate + D-Erythrose 4-phosphate  (cytosol)

2. Transaldolase, EC 2.2.1.2
   Glyceraldehyde 3-phosphate + Sedoheptulose 7-phosphate ⇌ D-Erythrose 4-phosphate + D-Fructose 6-phosphate  (cytosol)
   Genes: WP_072909797.1

3. Transketolase, EC 2.2.1.1
   D-Erythrose 4-phosphate + D-Xylulose 5-phosphate ⇌ D-Fructose 6-phosphate + Glyceraldehyde 3-phosphate  (cytosol)
   Genes: WP_072909483.1

4. Transketolase, EC 2.2.1.1
   Alpha-D-Ribose 5-phosphate + D-Xylulose 5-phosphate ⇌ Glyceraldehyde 3-phosphate + Sedoheptulose 7-phosphate  (cytosol)
   Genes: WP_072909483.1

5. Ribose-5-phosphate isomerase, EC 5.3.1.6
   Alpha-D-Ribose 5-phosphate ⇌ D-Ribulose 5-phosphate  (cytosol)
   Genes: WP_072905511.1

6. Ribulose 5-phosphate 3-epimerase, EC 5.1.3.1
   D-Ribulose 5-phosphate ⇌ D-Xylulose 5-phosphate  (cytosol)
   Genes: WP_072908180.1

7. Sedoheptulose-bisphosphatase, EC 3.1.3.37
   H2O + Sedoheptulose 1,7-bisphosphate → Phosphate + Sedoheptulose 7-phosphate  (cytosol)
   Genes: WP_072909701.1